EMBL GEMs Mycobacterium riyadhense DSM 45176: Aromatic Compounds Degradation, B Ketoadipate pathway
Organism: Mycobacterium riyadhense DSM 45176
5 reactions and 7 genes.
The model file names no subsystems; reactions are grouped by the subsystem or pathway that their identifiers have in BiGG, VMH, KEGG or MetaCyc, so a group may be only a fragment of its pathway.

reaction | equation | compartment | EC | gene rule | PMID
3-oxoadipate enol-lactone hydrolase | H2O + 5-Oxo-4,5-dihydrofuran-2-acetate -> H+ + 3-Oxoadipate | cytosol | 3.1.1.24 | AADZ78_RS04685 [WP_085249156_1] or AADZ78_RS23350 [WP_085250615_1] | -
3-oxoadipate CoA-transferase | Succinyl-CoA + 3-Oxoadipate -> 3-Oxoadipyl-CoA + Succinate | cytosol | 2.8.3.6 | - | -
Vanillateoxygen oxidoreductase  demethylating | H+ + Nicotinamide adenine dinucleotide - reduced + O2 + Vanillate -> Formaldehyde + H2O + Nicotinamide adenine dinucleotide + 3,4-Dihydroxybenzoate | cytosol | 1.14.13.82 | AADZ78_RS09130 [WP_085248579_1] and AADZ78_RS09990 [WP_085248900_1] | -
Protocatechuate 3 4 dioxygenase | O2 + 3,4-Dihydroxybenzoate -> 2 H+ + Cis,cis-Butadiene-1,2,4-tricarboxylate | cytosol | 1.13.11.3 | pcaH [WP_085248818_1] and AADZ78_RS10005 [WP_085248819_1] | -
MUCCY kt | H+ + Cis,cis-Butadiene-1,2,4-tricarboxylate -> 4-Carboxymuconolactone | cytosol | 5.5.1.2 | AADZ78_RS10010 [WP_085248820_1] | -

Genes: AADZ78_RS10010, AADZ78_RS04685, AADZ78_RS23350, pcaH, AADZ78_RS10005, AADZ78_RS09130, AADZ78_RS09990